Protein lipoylation via endogenous pathway in Targowskia paracuniculus

Class: Protein modification. Proteins placed by automatic annotation (unreviewed entries).

Sub-pathway: protein N(6)-(lipoyl)lysine from octanoyl-[acyl-carrier-protein]
Step 1 of 2: lipoyl(octanoyl) transferase (EC 2.3.1.181). Genes: lipB (B0187_07275, A0A1T0ART9)
  octanoyl-[ACP] + L-lysyl-[protein] = N(6)-octanoyl-L-lysyl-[protein] + holo-[ACP] + H(+) [RHEA:17665]
Step 2 of 2: lipoyl synthase (EC 2.8.1.8). Genes: lipA (B0187_07280, A0A1T0ASD1)
  [[Fe-S] cluster scaffold protein carrying a second [4Fe-4S](2+) cluster] + N(6)-octanoyl-L-lysyl-[protein] + 2 oxidized [2Fe-2S]-[ferredoxin] + 2 S-adenosyl-L-methionine + 4 H(+) = [[Fe-S] cluster scaffold protein] + N(6)-[(R)-dihydrolipoyl]-L-lysyl-[protein] + 4 Fe(3+) + 2 hydrogen sulfide + 2 5'-deoxyadenosine + 2 L-methionine + 2 reduced [2Fe-2S]-[ferredoxin] [RHEA:16585]
